# Naphthalene degradation - Gloeocapsopsis dulcis
KEGG pathway gdu00626
Organism: Gloeocapsopsis dulcis (Prokaryotes > Bacteria > Cyanobacteriota > Gloeocapsopsis)
Genes are placed on KEGG's reference pathway by orthology. The organism may not use every step.
Class: Metabolism > Xenobiotics biodegradation and metabolism

[Reactions]
- 1-Hydroxymethylnaphthalene => 1-Naphthaldehyde. 1-Hydroxymethylnaphthalene + NAD+ <=> 1-Naphthaldehyde + NADH + H+ (R06917, EC 1.1.1.1). Catalysed by S-(hydroxymethyl)glutathione dehydrogenase / alcohol dehydrogenase: P0S91_23425.
- (2-Naphthyl)methanol => 2-Naphthaldehyde. (2-Naphthyl)methanol + NAD+ <=> 2-Naphthaldehyde + NADH + H+ (R06927, EC 1.1.1.1). Catalysed by S-(hydroxymethyl)glutathione dehydrogenase / alcohol dehydrogenase: P0S91_23425.

[Compounds on the reference map, across all species]
Catechol; Succinyl-CoA; 2,5-Dihydroxybenzoate; Salicylate; Naphthalene; (2-Naphthyl)methanol; 2,3-Dihydroxytoluene; Naphthalene-1,2-diol; 1-Hydroxy-2-naphthoate; cis-1,2-Dihydronaphthalene-1,2-diol; Salicylaldehyde; trans-o-Hydroxybenzylidenepyruvate; 2-Hydroxychromene-2-carboxylate; 4-Methylcatechol; 1-Methylnaphthalene; cis-1,2-Dihydroxy-1,2-dihydro-8-methylnaphthalene; 1,2-Dihydroxy-8-methylnaphthalene; 2-Hydroxy-8-methylchromene-2-carboxylate; 2-Hydroxy-3-methylbenzalpyruvate; 3-Methylsalicylaldehyde; 3-Methylsalicylate; 1-Hydroxymethylnaphthalene; 1-Naphthaldehyde; 1-Naphthoic acid; cis-1,2-Dihydroxy-1,2-dihydro-8-carboxynaphthalene; 1,2-Dihydroxy-8-carboxynaphthalene; 2-Carboxy-2-hydroxy-8-carboxychromene; 2-Hydroxy-3-carboxybenzalpyruvate; 3-Formylsalicylic acid; 2-Hydroxyisophthalic acid; 2-Methylnaphthalene; 2-Naphthaldehyde; 4-Formylsalicylic acid; 2-Naphthoic acid; cis-1,2-Dihydroxy-1,2-dihydro-7-methylnaphthalene; 4-Methylsalicylate; cis-1,2-Dihydroxy-1,2-dihydro-7-hydroxymethylnaphthalene; 1,2-Dihydroxy-7-hydroxymethylnaphthalene; 2-Hydroxy-7-hydroxymethylchromene-2-carboxylate; 2-Hydroxy-4-hydroxymethylbenzalpyruvate; 4-Hydroxymethylsalicylaldehyde; 4-Hydroxymethylsalicylate; 4-Hydroxymethylcatechol; 5,6,7,8-Tetrahydro-2-naphthoic acid; cis-2-Carboxycyclohexyl-acetic acid; Decahydro-2-naphthoic acid; Tetralin; 2-Naphtylmethylsuccinic acid; Naphthyl-2-methyl-succinyl-CoA; Naphthyl-2-methylene-succinyl-CoA; Naphthyl-2-hydroxymethyl-succinyl CoA; Naphthyl-2-oxomethyl-succinyl-CoA; 2-Naphthoyl-CoA; 1,6-Naphthalenedisulfonic acid; 2,6-Naphthalenedisulfonic acid; 1,2-Dihydroxynaphthalene-6-sulfonate; (Z)-4-(2-Hydroxy-5-sulfonatophenyl)-2-oxo-3-butenoate; 5-Sulfosalicylate; 1-Naphthalenesulfonic acid; 2-Naphthalenesulfonic acid

[Related pathways]
- Tyrosine metabolism; Benzoate degradation
